ecModel_batch_curated (Yeast-Species-GEMs, ec_Dekkera_bruxellensis_GEM): Biosynthesis of amino acids (part 1 of 2)
Organism: Brettanomyces bruxellensis
219 reactions and 96 genes.

- D-erythrose 4-phosphate + H2O + phosphoenolpyruvate → 7-phospho-2-dehydro-3-deoxy-D-arabino-heptonic acid + phosphate in the mitochondrion. 2-deoxy-D-arabino-heptulosonate 7-phosphate synthetase (EC 2.5.1.54), encoded by Dekkera_bruxellensis@Seq_293 or Dekkera_bruxellensis@Seq_556.
- 4-(phosphonooxy)-L-threonine + H2O → 4-hydroxy-L-threonine + phosphate in the cytoplasm. 4-hydroxy-L-threonine synthase (EC 4.2.3.1), encoded by Dekkera_bruxellensis@Seq_5182.
- hydrogen sulfide + O-acetyl-L-serine → acetate + H+ + L-cysteine in the cytoplasm. cysteine synthase (EC 2.5.1.47, 2.5.1.49), encoded by A0A3F2Y4X3_DEKBR.
- L-cysteine + O-acetyl-L-homoserine → acetate + H+ + L-cystathionine in the cytoplasm. cystathionine gamma-synthase (EC 2.5.1.48), encoded by A0A3F2Y910_DEKBR.
- H2O + L-cystathionine → ammonium + L-homocysteine + pyruvate in the cytoplasm. cystathionine b-lyase (EC 4.4.1.8), encoded by A0A3F2Y3Z8_DEKBR.
- 5-methyltetrahydropteroyltri-L-glutamic acid + L-homocysteine → L-methionine + tetrahydropteroyltri-L-glutamic acid in the cytoplasm. 5-methyltetrahydropteroyltriglutamate-homocysteine S-methyltransferase (EC 2.1.1.14), encoded by A0A3F2Y7B9_DEKBR.
- ATP + H2O + L-methionine + 3.7037e-05 prot_A0A3F2Y712 → diphosphate + phosphate + S-adenosyl-L-methionine in the cytoplasm. methionine adenosyltransferase (No1), encoded by A0A3F2Y712_DEKBR.
- 5-methyltetrahydrofolate + L-homocysteine → H+ + L-methionine + THF in the cytoplasm. methionine synthase (EC 2.1.1.14), encoded by A0A3F2Y7B9_DEKBR.
- L-serine + THF + 4.3403e-07 prot_A0A3F2Y108 → 5,10-methylenetetrahydrofolate + H2O + L-glycine in the cytoplasm. glycine hydroxymethyltransferase (No1), encoded by A0A3F2Y108_DEKBR.
- 5,10-methylenetetrahydrofolate + H2O + L-glycine + 4.3403e-07 prot_A0A3F2Y108 → L-serine + THF in the cytoplasm. glycine hydroxymethyltransferase (reversible) (No1), encoded by A0A3F2Y108_DEKBR.
- 1-C-(indol-3-yl)glycerol 3-phosphate + L-serine + 5.7618e-06 prot_A0A3F2Y3U7 → glyceraldehyde 3-phosphate + H2O + L-tryptophan in the cytoplasm. tryptophan synthase (indoleglycerol phosphate) (No1), encoded by A0A3F2Y3U7_DEKBR.
- glyceraldehyde 3-phosphate + NAD + phosphate + 6.2846e-07 prot_A0A3F2Y7B1 → 1,3-bisphospho-D-glycerate + H+ + NADH in the cytoplasm. glyceraldehyde-3-phosphate dehydrogenase (No1), encoded by A0A3F2Y7B1_DEKBR.
- 1,3-bisphospho-D-glycerate + 8.6806e-08 prot_A0A3F2Y365 → 2,3-bisphospho-D-glyceric acid + H+ in the cytoplasm. diphosphoglyceromutase (No1), encoded by A0A3F2Y365_DEKBR.
- 2,3-bisphospho-D-glyceric acid + H+ + 8.6806e-08 prot_A0A3F2Y365 → 1,3-bisphospho-D-glycerate in the cytoplasm. diphosphoglyceromutase (reversible) (No1), encoded by A0A3F2Y365_DEKBR.
- 1,3-bisphospho-D-glycerate + ADP + 1.055e-07 prot_A0A3F2Y7R7 → 3-phosphonato-D-glycerate(3-) + ATP in the cytoplasm. phosphoglycerate kinase (No1), encoded by A0A3F2Y7R7_DEKBR.
- 3-phosphonato-D-glycerate(3-) + NAD + 7.215e-08 prot_A0A3F2Y1K5 → 3-phospho-hydroxypyruvate + H+ + NADH in the cytoplasm. phosphoglycerate dehydrogenase (No1), encoded by A0A3F2Y1K5_DEKBR.
- 3-phospho-hydroxypyruvate + L-glutamate → 2-oxoglutarate + 3-phospho-serine in the cytoplasm. phosphoserine transaminase (EC 2.6.1.52), encoded by A0A3F2XZ38_DEKBR.
- 2-oxoglutarate + H+ + L-glutamine + NADH → 2 L-glutamate + NAD in the cytoplasm. glutamate synthase (NADH2) (EC 1.4.1.14), encoded by A0A3F2Y2L1_DEKBR.
- 2-oxoadipic acid + L-glutamate → 2-oxoglutarate + L-2-aminoadipate in the cytoplasm. 2-aminoadipate transaminase (EC 2.6.1.39, 2.6.1.57, 2.6.1.7), encoded by A0A3F2Y4N4_DEKBR or Dekkera_bruxellensis@Seq_4663 or A0A3F2YAC1_DEKBR.
- 2-oxoglutarate + L-phenylalanine → keto-phenylpyruvate + L-glutamate in the cytoplasm. phenylalanine transaminase (EC 2.6.1.39, 2.6.1.57), encoded by Dekkera_bruxellensis@Seq_4663.
- keto-phenylpyruvate + L-glutamate → 2-oxoglutarate + L-phenylalanine in the cytoplasm. phenylalanine transaminase (reversible) (EC 2.6.1.39, 2.6.1.57), encoded by Dekkera_bruxellensis@Seq_4663.
- 2-oxoglutarate + L-tryptophan → indole-3-pyruvate + L-glutamate in the cytoplasm. tryptophan transaminase (EC 2.6.1.39, 2.6.1.57), encoded by Dekkera_bruxellensis@Seq_4663.
- ATP + L-glutamate → ADP + L-gamma-glutamyl phosphate in the cytoplasm. glutamate 5-kinase (EC 2.7.2.11), encoded by A0A3F2XWW6_DEKBR.
- H+ + L-gamma-glutamyl phosphate + NADPH → L-glutamic 5-semialdehyde + NADP(+) + phosphate in the cytoplasm. glutamate-5-semialdehyde dehydrogenase (EC 1.2.1.41), encoded by A0A3F2Y027_DEKBR.
- isocitrate + NADP(+) → pmet_r_0659 in the cytoplasm. isocitrate dehydrogenase (NADP) (arm), encoded by A0A3F2Y9Z0_DEKBR or A0A3F2Y1S0_DEKBR.
- pmet_r_0659 + 1.0893e-06 prot_A0A3F2Y9Z0 → 2-oxoglutarate + CO2 + NADPH in the cytoplasm. isocitrate dehydrogenase (NADP) (No1), encoded by A0A3F2Y9Z0_DEKBR.
- 2-oxoglutarate + L-2-aminoadipate → 2-oxoadipic acid + L-glutamate in the cytoplasm. 2-aminoadipate transaminase (reversible) (EC 2.6.1.39, 2.6.1.57, 2.6.1.7), encoded by A0A3F2Y4N4_DEKBR or Dekkera_bruxellensis@Seq_4663 or A0A3F2YAC1_DEKBR.
- 3-(imidazol-4-yl)-2-oxopropyl dihydrogen phosphate + L-glutamate → 2-oxoglutarate + L-histidinol phosphate in the cytoplasm. histidinol-phosphate transaminase (EC 2.6.1.9), encoded by A0A3F2Y658_DEKBR.
- 2-oxoglutarate + L-tyrosine → 3-(4-hydroxyphenyl)pyruvate + L-glutamate in the cytoplasm. tyrosine transaminase (reversible) (EC 2.6.1.39, 2.6.1.57), encoded by Dekkera_bruxellensis@Seq_4663.
- 3-(4-hydroxyphenyl)pyruvate + L-glutamate → 2-oxoglutarate + L-tyrosine in the cytoplasm. tyrosine transaminase (EC 2.6.1.39, 2.6.1.57), encoded by Dekkera_bruxellensis@Seq_4663.
- 2-oxoglutarate + L-aspartate → pmet_r_0216 in the cytoplasm. aspartate transaminase (arm), encoded by A0A3F2Y338_DEKBR or A0A3F2XY64_DEKBR.
- pmet_r_0216 + 5.2411e-07 prot_A0A3F2Y338 → L-glutamate + oxaloacetate in the cytoplasm. aspartate transaminase (No1), encoded by A0A3F2Y338_DEKBR.
- H+ + L-allysine + L-glutamate + NADPH → H2O + L-saccharopine + NADP(+) in the cytoplasm. saccharopine dehydrogenase (NADP, L-glutamate forming) (EC 1.5.1.10), encoded by A0A3F2Y287_DEKBR.
- H2O + L-saccharopine + NAD + 1.4775e-05 prot_A0A3F2Y6B9 → 2-oxoglutarate + H+ + L-lysine + NADH in the cytoplasm. saccharopine dehydrogenase (NAD, L-lysine forming) (No1), encoded by A0A3F2Y6B9_DEKBR.
- 2-oxoglutarate + L-isoleucine + 2.584e-07 prot_A0A3F2Y400 → (S)-3-methyl-2-oxopentanoate + L-glutamate in the cytoplasm. isoleucine transaminase (No1), encoded by A0A3F2Y400_DEKBR.
- (S)-3-methyl-2-oxopentanoate + L-glutamate + 2.584e-07 prot_A0A3F2Y400 → 2-oxoglutarate + L-isoleucine in the cytoplasm. isoleucine transaminase (reversible) (No1), encoded by A0A3F2Y400_DEKBR.
- 2-oxoglutarate + erythro-4-hydroxy-L-glutamic acid + 8.6266e-07 prot_A0A3F2Y338 → 4-hydroxy-2-oxoglutarate + L-glutamate in the cytoplasm. L-erythro-4-hydroxyglutamate:2-oxoglutarate aminotransferase (No1), encoded by A0A3F2Y338_DEKBR.
- ammonium + ATP + L-glutamate + 5.2709e-06 prot_A0A3F2Y5F6 → ADP + H+ + L-glutamine + phosphate in the cytoplasm. glutamine synthetase (No1), encoded by A0A3F2Y5F6_DEKBR.
- chorismate + L-glutamine → anthranilate + H+ + L-glutamate + pyruvate in the cytoplasm. anthranilate synthase (EC 4.1.3.27), encoded by A0A3F2Y683_DEKBR and Dekkera_bruxellensis@Seq_3300.
- anthranilate + PRPP → diphosphate + N-(5-phospho-beta-D-ribosyl)anthranilate in the cytoplasm. anthranilate phosphoribosyltransferase (EC 2.4.2.18), encoded by A0A3F2XXH8_DEKBR.
- N-(5-phospho-beta-D-ribosyl)anthranilate → 1-(2-carboxyphenylamino)-1-deoxy-D-ribulose 5-phosphate in the cytoplasm. phosphoribosylanthranilate isomerase (EC 5.3.1.24), encoded by A0A3F2Y3E4_DEKBR.
- 1-(2-carboxyphenylamino)-1-deoxy-D-ribulose 5-phosphate + H+ → 1-C-(indol-3-yl)glycerol 3-phosphate + CO2 + H2O in the cytoplasm. indole-3-glycerol-phosphate synthase (EC 4.1.1.48, 4.1.3.27), encoded by Dekkera_bruxellensis@Seq_3300.
- L-glutamate + oxaloacetate → pmet_r_0216_REV in the cytoplasm. aspartate transaminase (reversible) (arm), encoded by A0A3F2Y338_DEKBR or A0A3F2XY64_DEKBR.
- 4.1459e-07 prot_A0A3F2Y338 + pmet_r_0216_REV → 2-oxoglutarate + L-aspartate in the cytoplasm. aspartate transaminase (reversible) (No1), encoded by A0A3F2Y338_DEKBR.
- 2-oxoglutarate + L-leucine + 3.0933e-07 prot_A0A3F2Y400 → 4-methyl-2-oxopentanoate + L-glutamate in the cytoplasm. leucine transaminase (No1), encoded by A0A3F2Y400_DEKBR.
- 4-methyl-2-oxopentanoate + L-glutamate + 2.584e-07 prot_A0A3F2Y400 → 2-oxoglutarate + L-leucine in the cytoplasm. leucine transaminase (reversible) (No1), encoded by A0A3F2Y400_DEKBR.
- 2-oxoglutarate + L-valine + 2.2474e-07 prot_A0A3F2Y400 → 3-methyl-2-oxobutanoate + L-glutamate in the cytoplasm. valine transaminase (No1), encoded by A0A3F2Y400_DEKBR.
- 3-methyl-2-oxobutanoate + acetyl-CoA + H2O → 2-isopropylmalate + CoA + H+ in the cytoplasm. 2-isopropylmalate synthase (EC 2.3.3.13), encoded by A0A3F2Y4B0_DEKBR or A0A3F2Y743_DEKBR.
- 2-isopropylmalate + 3.4875e-09 prot_A0A3F2Y248 → 2-isopropylmaleic acid + H2O in the cytoplasm. 2-isopropylmalate hydratase (reversible) (No1), encoded by A0A3F2Y248_DEKBR.
- 2-isopropylmaleic acid + H2O + 3.4875e-09 prot_A0A3F2Y248 → 2-isopropylmalate in the cytoplasm. 2-isopropylmalate hydratase (No1), encoded by A0A3F2Y248_DEKBR.
- 2-isopropylmaleic acid + H2O + 3.4875e-09 prot_A0A3F2Y248 → (2R,3S)-3-isopropylmalate in the cytoplasm. 3-isopropylmalate dehydratase (reversible) (No1), encoded by A0A3F2Y248_DEKBR.
- (2R,3S)-3-isopropylmalate + 3.4875e-09 prot_A0A3F2Y248 → 2-isopropylmaleic acid + H2O in the cytoplasm. 3-isopropylmalate dehydratase (No1), encoded by A0A3F2Y248_DEKBR.
- (2R,3S)-3-isopropylmalate + NAD + 6.9444e-06 prot_A0A3F2XX05 → (2S)-2-isopropyl-3-oxosuccinate + H+ + NADH in the cytoplasm. 3-isopropylmalate dehydrogenase (No1), encoded by A0A3F2XX05_DEKBR.
- (2S)-2-isopropyl-3-oxosuccinate + H+ + 2.2474e-07 prot_A0A3F2Y400 → 4-methyl-2-oxopentanoate + CO2 in the cytoplasm. 2-oxo-4-methyl-3-carboxypentanoate decarboxylation (No1), encoded by A0A3F2Y400_DEKBR.
- 3-methyl-2-oxobutanoate + L-glutamate + 2.584e-07 prot_A0A3F2Y400 → 2-oxoglutarate + L-valine in the cytoplasm. valine transaminase (reversible) (No1), encoded by A0A3F2Y400_DEKBR.
- ATP + L-aspartate + L-citrulline → (N(omega)-L-arginino)succinic acid + AMP + diphosphate + H+ in the cytoplasm. argininosuccinate synthase (EC 6.3.4.5), encoded by A0A3F2Y6D1_DEKBR.
- (N(omega)-L-arginino)succinic acid → fumarate + L-arginine in the cytoplasm. argininosuccinate lyase (EC 4.3.2.1), encoded by ARG4 [A0A3F2Y875_DEKBR].
- fumarate + L-arginine → (N(omega)-L-arginino)succinic acid in the cytoplasm. argininosuccinate lyase (reversible) (EC 4.3.2.1), encoded by ARG4 [A0A3F2Y875_DEKBR].
- (N(omega)-L-arginino)succinic acid + AMP + diphosphate + H+ → ATP + L-aspartate + L-citrulline in the cytoplasm. argininosuccinate synthase (reversible) (EC 6.3.4.5), encoded by A0A3F2Y6D1_DEKBR.
- ATP + L-aspartate → 4-phospho-L-aspartate + ADP in the cytoplasm. aspartate kinase (EC 2.7.2.4), encoded by A0A3F2YA09_DEKBR.
- 4-phospho-L-aspartate + H+ + NADPH → L-aspartate 4-semialdehyde + NADP(+) + phosphate in the cytoplasm. aspartate-semialdehyde dehydrogenase (EC 1.2.1.11), encoded by A0A3F2Y4C8_DEKBR.
- H+ + L-aspartate 4-semialdehyde + NADH → L-homoserine + NAD in the cytoplasm. homoserine dehydrogenase (NADH) (EC 1.1.1.3), encoded by A0A3F2Y7I8_DEKBR.
- ATP + L-homoserine → ADP + H+ + O-phospho-L-homoserine in the cytoplasm. homoserine kinase (EC 2.7.1.39), encoded by A0A3F2Y4R2_DEKBR.
- H2O + O-phospho-L-homoserine → L-threonine + phosphate in the cytoplasm. threonine synthase (EC 4.2.3.1), encoded by Dekkera_bruxellensis@Seq_5182.
- L-threonine → acetaldehyde + L-glycine in the cytoplasm. threonine aldolase (EC 4.1.2.48), encoded by A0A3F2Y2S5_DEKBR.
- H+ + L-aspartate 4-semialdehyde + NADPH → L-homoserine + NADP(+) in the cytoplasm. homoserine dehydrogenase (NADP) (EC 1.1.1.3), encoded by A0A3F2Y7I8_DEKBR.
- 4.1459e-07 prot_A0A3F2XY64 + pmet_r_0216_REV → 2-oxoglutarate + L-aspartate in the cytoplasm. aspartate transaminase (reversible) (No2), encoded by A0A3F2XY64_DEKBR.
- ATP + bicarbonate + pyruvate → ADP + H+ + oxaloacetate + phosphate in the cytoplasm. pyruvate carboxylase (EC 6.4.1.1), encoded by Dekkera_bruxellensis@Seq_635.
- 5-[(5-phospho-1-deoxy-D-ribulos-1-ylamino)methylideneamino]-1-(5-phospho-D-ribosyl)imidazole-4-carboxamide + L-glutamine → AICAR + D-erythro-1-(imidazol-4-yl)glycerol 3-phosphate + H+ + L-glutamate in the cytoplasm. Imidazole-glycerol-3-phosphate synthase (EC 2.4.2.-, 4.1.3.-), encoded by Dekkera_bruxellensis@Seq_5044.
- D-erythro-1-(imidazol-4-yl)glycerol 3-phosphate + 2.7778e-07 prot_A0A3F2XXA3 → 3-(imidazol-4-yl)-2-oxopropyl dihydrogen phosphate + H2O in the cytoplasm. imidazoleglycerol-phosphate dehydratase (No1), encoded by HIS3 [A0A3F2XXA3_DEKBR].
- pmet_r_0216 + 5.2411e-07 prot_A0A3F2XY64 → L-glutamate + oxaloacetate in the cytoplasm. aspartate transaminase (No2), encoded by A0A3F2XY64_DEKBR.
- H2O + L-histidinol phosphate + 1.298e-07 prot_A0A3F2Y7K4 → L-histidinol + phosphate in the cytoplasm. histidinol-phosphatase (No1), encoded by A0A3F2Y7K4_DEKBR.
- H2O + L-histidinol + 2 NAD + 7.9365e-06 prot_A0A3F2Y1R4 → 3 H+ + L-histidine + 2 NADH in the cytoplasm. histidinol dehydrogenase (No1), encoded by A0A3F2Y1R4_DEKBR.
- pmet_r_0659 + 1.0893e-06 prot_A0A3F2Y1S0 → 2-oxoglutarate + CO2 + NADPH in the cytoplasm. isocitrate dehydrogenase (NADP) (No2), encoded by A0A3F2Y1S0_DEKBR.
- ATP + H+ + L-2-aminoadipate + NADPH → AMP + diphosphate + L-allysine + NADP(+) in the cytoplasm. L-aminoadipate-semialdehyde dehydrogenase (NADPH) (EC 1.2.1.31, 1.2.1.95, 2.7.8.7), encoded by A0A3F2XX74_DEKBR and Dekkera_bruxellensis@Seq_4316.
- 3-phospho-serine + H2O → L-serine + phosphate in the cytoplasm. phosphoserine phosphatase (L-serine) (EC 3.1.3.3), encoded by A0A3F2Y628_DEKBR.
- 3-phosphonato-D-glycerate(3-) → pmet_r_0893 in the cytoplasm. phosphoglycerate mutase (arm), encoded by A0A3F2Y364_DEKBR or A0A3F2Y365_DEKBR.
- pmet_r_0893 + 8.6806e-08 prot_A0A3F2Y364 → 2-phospho-D-glyceric acid in the cytoplasm. phosphoglycerate mutase (No1), encoded by A0A3F2Y364_DEKBR.
- 2-phospho-D-glyceric acid → H2O + phosphoenolpyruvate in the cytoplasm. enolase (EC 4.2.1.11), encoded by A0A3F2XYX3_DEKBR.
- D-erythrose 4-phosphate + H2O + phosphoenolpyruvate → 7-phospho-2-dehydro-3-deoxy-D-arabino-heptonic acid + phosphate in the cytoplasm. 3-deoxy-D-arabino-heptulosonate 7-phosphate synthetase (EC 2.5.1.54), encoded by Dekkera_bruxellensis@Seq_556 or Dekkera_bruxellensis@Seq_293.
- 7-phospho-2-dehydro-3-deoxy-D-arabino-heptonic acid + 1.1111e-08 prot_A0A3F2Y6Q2 → 3-dehydroquinate + phosphate in the cytoplasm. 3-dehydroquinate synthase (No1), encoded by A0A3F2Y6Q2_DEKBR.
- 3-dehydroquinate + 8.9606e-07 prot_A0A3F2Y6Q2 → 3-dehydroshikimate + H2O in the cytoplasm. 3-dehydroquinate dehydratase (No1), encoded by A0A3F2Y6Q2_DEKBR.
- 3-dehydroshikimate + H+ + NADPH + 8.4431e-07 prot_A0A3F2Y6Q2 → NADP(+) + shikimate in the cytoplasm. shikimate dehydrogenase (No1), encoded by A0A3F2Y6Q2_DEKBR.
- ATP + shikimate + 6.4901e-07 prot_A0A3F2Y6Q2 → 3-phosphoshikimic acid + ADP + H+ in the cytoplasm. shikimate kinase (No1), encoded by A0A3F2Y6Q2_DEKBR.
- 3-phosphoshikimic acid + phosphoenolpyruvate + 2.7778e-06 prot_A0A3F2Y6Q2 → 5-O-(1-carboxyvinyl)-3-phosphoshikimic acid + phosphate in the cytoplasm. 3-phosphoshikimate 1-carboxyvinyltransferase (No1), encoded by A0A3F2Y6Q2_DEKBR.
- 5-O-(1-carboxyvinyl)-3-phosphoshikimic acid + 0.00031928 prot_A0A3F2Y3K8 → chorismate + phosphate in the cytoplasm. chorismate synthase (No1), encoded by A0A3F2Y3K8_DEKBR.
- chorismate + 7.5896e-10 prot_A0A3F2Y2D7 → prephenate in the cytoplasm. chorismate mutase (No1), encoded by A0A3F2Y2D7_DEKBR.
- H+ + prephenate → CO2 + H2O + keto-phenylpyruvate in the cytoplasm. prephenate dehydratase (EC 4.2.1.51), encoded by A0A3F2XZR5_DEKBR.
- ADP + H+ + phosphoenolpyruvate → ATP + pyruvate in the cytoplasm. pyruvate kinase (EC 2.7.1.40), encoded by Dekkera_bruxellensis@Seq_5579.
- H2O + phosphoenolpyruvate → 2-phospho-D-glyceric acid in the cytoplasm. enolase (reversible) (EC 4.2.1.11), encoded by A0A3F2XYX3_DEKBR.
- 2-phospho-D-glyceric acid → pmet_r_0893_REV in the cytoplasm. phosphoglycerate mutase (reversible) (arm), encoded by A0A3F2Y364_DEKBR or A0A3F2Y365_DEKBR.
- 8.6806e-08 prot_A0A3F2Y364 + pmet_r_0893_REV → 3-phosphonato-D-glycerate(3-) in the cytoplasm. phosphoglycerate mutase (reversible) (No1), encoded by A0A3F2Y364_DEKBR.
- 3-phosphonato-D-glycerate(3-) + ATP + 3.0325e-07 prot_A0A3F2Y7R7 → 1,3-bisphospho-D-glycerate + ADP in the cytoplasm. phosphoglycerate kinase (reversible) (No1), encoded by A0A3F2Y7R7_DEKBR.
- 1,3-bisphospho-D-glycerate + H+ + NADH + 3.7742e-06 prot_A0A3F2Y7B1 → glyceraldehyde 3-phosphate + NAD + phosphate in the cytoplasm. glyceraldehyde-3-phosphate dehydrogenase (reversible) (No1), encoded by A0A3F2Y7B1_DEKBR.
- glyceraldehyde 3-phosphate + sedoheptulose 7-phosphate + 2.1368e-05 prot_A0A3F2XWF2 → D-erythrose 4-phosphate + D-fructose 6-phosphate in the cytoplasm. transaldolase (No1), encoded by A0A3F2XWF2_DEKBR.
- D-erythrose 4-phosphate + D-xylulose 5-phosphate + 2.2806e-06 prot_A0A3F2Y710 → D-fructose 6-phosphate + glyceraldehyde 3-phosphate in the cytoplasm. transketolase 2 (No1), encoded by A0A3F2Y710_DEKBR.
- ATP + D-fructose 6-phosphate → pmet_r_0886 in the cytoplasm. phosphofructokinase (arm), encoded by A0A3F2Y005_DEKBR or A0A3F2XXQ1_DEKBR.
- pmet_r_0886 + 7.7809e-07 prot_A0A3F2Y005 → ADP + D-fructose 1,6-bisphosphate + H+ in the cytoplasm. phosphofructokinase (No1), encoded by A0A3F2Y005_DEKBR.
- D-fructose 1,6-bisphosphate + 4.3066e-06 prot_A0A3F2Y9V2 → dihydroxyacetone phosphate + glyceraldehyde 3-phosphate in the cytoplasm. fructose-bisphosphate aldolase (No1), encoded by A0A3F2Y9V2_DEKBR.
- dihydroxyacetone phosphate + 3.4722e-07 prot_A0A3F2Y7F9 → glyceraldehyde 3-phosphate in the cytoplasm. triose-phosphate isomerase (No1), encoded by TPI1 [A0A3F2Y7F9_DEKBR].
- dihydroxyacetone phosphate + glyceraldehyde 3-phosphate + 0.13889 prot_A0A3F2Y9V2 → D-fructose 1,6-bisphosphate in the cytoplasm. fructose-bisphosphate aldolase (reversible) (No1), encoded by A0A3F2Y9V2_DEKBR.
- glyceraldehyde 3-phosphate + sedoheptulose 7-phosphate + 2.2806e-06 prot_A0A3F2Y710 → D-xylulose 5-phosphate + ribose-5-phosphate in the cytoplasm. transketolase 1 (reversible) (No1), encoded by A0A3F2Y710_DEKBR.
- D-xylulose 5-phosphate + ribose-5-phosphate + 2.2806e-06 prot_A0A3F2Y710 → glyceraldehyde 3-phosphate + sedoheptulose 7-phosphate in the cytoplasm. transketolase 1 (No1), encoded by A0A3F2Y710_DEKBR.
- D-fructose 6-phosphate + glyceraldehyde 3-phosphate + 2.2806e-06 prot_A0A3F2Y710 → D-erythrose 4-phosphate + D-xylulose 5-phosphate in the cytoplasm. transketolase 2 (reversible) (No1), encoded by A0A3F2Y710_DEKBR.
- D-erythrose 4-phosphate + dihydroxyacetone phosphate + 0.13889 prot_A0A3F2Y9V2 → sedoheptulose 1,7-bisphosphate in the cytoplasm. sedoheptulose 1,7-bisphosphate D-glyceraldehyde-3-phosphate-lyase (reversible) (No1), encoded by A0A3F2Y9V2_DEKBR.
- sedoheptulose 1,7-bisphosphate → phosphate + sedoheptulose 7-phosphate in the cytoplasm. sedoheptulose bisphosphatase (EC 3.1.3.37), encoded by A0A3F2Y5J8_DEKBR.
- ATP + sedoheptulose 7-phosphate → pmet_r_0887 in the cytoplasm. phosphofructokinase (s7p) (arm), encoded by A0A3F2Y005_DEKBR or A0A3F2XXQ1_DEKBR.
- 7.7809e-07 prot_A0A3F2Y005 + pmet_r_0887 → ADP + H+ + sedoheptulose 1,7-bisphosphate in the cytoplasm. phosphofructokinase (s7p) (No1), encoded by A0A3F2Y005_DEKBR.
- sedoheptulose 1,7-bisphosphate + 0.092593 prot_A0A3F2Y9V2 → D-erythrose 4-phosphate + dihydroxyacetone phosphate in the cytoplasm. sedoheptulose 1,7-bisphosphate D-glyceraldehyde-3-phosphate-lyase (No1), encoded by A0A3F2Y9V2_DEKBR.
- D-erythrose 4-phosphate + D-fructose 6-phosphate + 1.213e-05 prot_A0A3F2XWF2 → glyceraldehyde 3-phosphate + sedoheptulose 7-phosphate in the cytoplasm. transaldolase (reversible) (No1), encoded by A0A3F2XWF2_DEKBR.
- glyceraldehyde 3-phosphate + 1.7944e-10 prot_A0A3F2Y7F9 → dihydroxyacetone phosphate in the cytoplasm. triose-phosphate isomerase (reversible) (No1), encoded by TPI1 [A0A3F2Y7F9_DEKBR].
- D-glyceraldehyde + dihydroxyacetone phosphate + 0.13889 prot_A0A3F2Y9V2 → D-fructose 1-phosphate in the cytoplasm. D-fructose 1-phosphate D-glyceraldehyde-3-phosphate-lyase (reversible) (No1), encoded by A0A3F2Y9V2_DEKBR.
- D-fructose 1-phosphate + 4.5687e-05 prot_A0A3F2Y9V2 → D-glyceraldehyde + dihydroxyacetone phosphate in the cytoplasm. D-fructose 1-phosphate D-glyceraldehyde-3-phosphate-lyase (No1), encoded by A0A3F2Y9V2_DEKBR.